# Amino acid metabolism > degradation > arginine > urease

Organism: Secale cereale
Source: MapMan bin assignment (PLAZA 5.0)

Genes assigned to this bin (1):
- GWHGASIY029583

Identifier: 4.2.1.2
Parent bin: Amino acid metabolism > degradation > arginine
